1-deoxy-D-xylulose 5-phosphate biosynthesis in Methylophaga nitratireducenticrescens

Class: Metabolic intermediate biosynthesis. Proteins placed by automatic annotation (unreviewed entries).

Sub-pathway: 1-deoxy-D-xylulose 5-phosphate from D-glyceraldehyde 3-phosphate and pyruvate
Step 1 of 1: 1-deoxy-D-xylulose-5-phosphate synthase (EC 2.2.1.7). Genes: dxs (Q7A_1172, I1XHZ1)
  D-glyceraldehyde 3-phosphate + pyruvate + H(+) = 1-deoxy-D-xylulose 5-phosphate + CO2 [RHEA:12605]
